Lelliottia_amnigena_S31_bc31__testmultiplegenomes_RAST_fbamodel_SEED_model (TheMEMOLab/SalmonMicrobialGenomeAtlas_SMGA): D-Glutamine and D-glutamate metabolism
Organism: Lelliottia amnigena
3 reactions and 5 genes.
The model file names no subsystems; reactions are grouped by the subsystem or pathway that their identifiers have in BiGG, VMH, KEGG or MetaCyc, so a group may be only a fragment of its pathway.

1. UDP-N-acetylmuramate:L-alanine ligase (ADP-forming) (rxn02286_c0), EC 6.3.2.8
   ATP + L-Alanine + UDP-MurNAc => ADP + Phosphate + H+ + UDP-N-acetylmuramoyl-L-alanine  (cytosol_0)
   Genes: Lelliottia_amnigena_S31_bc31__testmultiplegenomes.RAST.CDS.971 or Lelliottia_amnigena_S31_bc31__testmultiplegenomes.RAST.CDS.970

2. UDP-N-acetylmuramoyl-L-alanine:D-glutamate ligase(ADP-forming) (rxn02008_c0), EC 6.3.2.9
   ATP + D-Glutamate + UDP-N-acetylmuramoyl-L-alanine => ADP + Phosphate + H+ + UDP-N-acetylmuramoyl-L-alanyl-D-glutamate  (cytosol_0)
   Genes: Lelliottia_amnigena_S31_bc31__testmultiplegenomes.RAST.CDS.976

3. glutamate racemase (rxn00193_c0), EC 5.1.1.3
   L-Glutamate <=> D-Glutamate  (cytosol_0)
   Genes: Lelliottia_amnigena_S31_bc31__testmultiplegenomes.RAST.CDS.2434 or Lelliottia_amnigena_S31_bc31__testmultiplegenomes.RAST.CDS.2435